DNA replication in Vibrio hepatarius

Class: Genetic information processing. Proteins placed by automatic annotation (unreviewed entries).

Member: ribonucleoside-diphosphate reductase (EC 1.17.4.1). Genes: AKJ31_07645 (A0A0M0I1Z7)
  a 2'-deoxyribonucleoside 5'-diphosphate + [thioredoxin]-disulfide + H2O = a ribonucleoside 5'-diphosphate + [thioredoxin]-dithiol [RHEA:23252]
Other members. Genes: AKJ31_07640 (A0A0M0I212)
